Pathway: Exopolysaccharide biosynthesis - Kovacikia minuta
KEGG pathway kov00543
Organism: Kovacikia minuta (Prokaryotes > Bacteria > Cyanobacteriota > Kovacikia)
Derived from the reference map by orthology, which does not show that the pathway is active here.
Class: Metabolism > Glycan biosynthesis and metabolism

## Genes
- K9N68_08865: WcaF family extracellular polysaccharide biosynthesis acetyltransferase [K03818; EC 2.3.1.-]
- K9N68_27865: undecaprenyl/decaprenyl-phosphate alpha-N-acetylglucosaminyl 1-phosphate transferase [K02851; EC 2.7.8.33, 2.7.8.35]
- K9N68_05045: serine acetyltransferase [K00640; EC 2.3.1.30]
- cysE (K9N68_10705): serine O-acetyltransferase [K00640; EC 2.3.1.30]
